L-methionine biosynthesis via de novo pathway in Actinokineospora alba

Class: Amino-acid biosynthesis. Proteins placed by automatic annotation (unreviewed entries).

Sub-pathway: L-homoserine from L-aspartate
Step 1 of 3: aspartate kinase (EC 2.7.2.4). Genes: SAMN05192558_109234 (A0A1H0T3E9)
  L-aspartate + ATP = 4-phospho-L-aspartate + ADP [RHEA:23776]
Step 2 of 3: aspartate-semialdehyde dehydrogenase (EC 1.2.1.11). Genes: asd (SAMN05192558_109233, A0A1H0T280)
  L-aspartate 4-semialdehyde + phosphate + NADP(+) = 4-phospho-L-aspartate + NADPH + H(+) [RHEA:24284]
Step 3 of 3: homoserine dehydrogenase (EC 1.1.1.3). Genes: SAMN05192558_102120 (A0A1H0HID2)
  L-homoserine + NAD(+) = L-aspartate 4-semialdehyde + NADH + H(+) [RHEA:15757]
  L-homoserine + NADP(+) = L-aspartate 4-semialdehyde + NADPH + H(+) [RHEA:15761]

Sub-pathway: L-methionine from L-homocysteine (MetH route)
Step 1 of 1: methionine synthase (EC 2.1.1.13). Genes: SAMN05192558_101829 (A0A1H0GK12)
  (6S)-5-methyl-5,6,7,8-tetrahydrofolate + L-homocysteine = (6S)-5,6,7,8-tetrahydrofolate + L-methionine [RHEA:11172]
